EMBL GEMs Nonomuraea maritima CGMCC 4 5681: Membrane Lipid Metabolism
Organism: Nonomuraea maritima CGMCC 4 5681
51 reactions and 37 genes.
The model file names no subsystems; reactions are grouped by the subsystem or pathway that their identifiers have in BiGG, VMH, KEGG or MetaCyc, so a group may be only a fragment of its pathway.

reaction | equation | compartment | EC | gene rule | PMID
Acyl-CoA dehydrogenase (butanoyl-CoA) | Butanoyl-CoA + FAD ⇌ Crotonoyl-CoA + FADH2 | cytosol | 1.3.99.3 | WP_090758524.1 or WP_090760276.1 or WP_090760624.1 or WP_090761139.1 or WP_090761988.1 or WP_090770938.1 or WP_090773111.1 | -
3-hydroxyacyl-CoA dehydratase (3-hydroxybutanoyl-CoA) | (S)-3-Hydroxybutanoyl-CoA ⇌ Crotonoyl-CoA + H2O | cytosol | 4.2.1.55 | WP_090760574.1 or WP_090761984.1 or WP_090765079.1 or WP_090768288.1 or WP_090773782.1 or WP_090774179.1 | -
Acyl-CoA dehydrogenase (hexanoyl-CoA) | FAD + Hexanoyl-CoA (n-C6:0CoA) ⇌ FADH2 + Trans-Hex-2-enoyl-CoA | cytosol | 1.3.99.3 | WP_090758524.1 or WP_090760276.1 or WP_090760624.1 or WP_090761139.1 or WP_090761988.1 or WP_090770938.1 or WP_090773111.1 | -
3-hydroxyacyl-CoA dehydratase (3-hydroxyhexanoyl-CoA) | (S)-3-Hydroxyhexanoyl-CoA ⇌ H2O + Trans-Hex-2-enoyl-CoA | cytosol | 4.2.1.74 | WP_090760574.1 or WP_090761984.1 or WP_090763804.1 or WP_090765079.1 or WP_090766929.1 or WP_090768288.1 or WP_090773782.1 or WP_090774179.1 | -
Acyl-CoA dehydrogenase (octanoyl-CoA) | FAD + Octanoyl-CoA (n-C8:0CoA) ⇌ FADH2 + Trans-Oct-2-enoyl-CoA | cytosol | 1.3.99.3 | WP_090758524.1 or WP_090760276.1 or WP_090760624.1 or WP_090761139.1 or WP_090761988.1 or WP_090770938.1 or WP_090773111.1 | -
3-hydroxyacyl-CoA dehydratase (3-hydroxyoctanoyl-CoA) | (S)-3-Hydroxyoctanoyl-CoA ⇌ H2O + Trans-Oct-2-enoyl-CoA | cytosol | 4.2.1.74 | WP_090760574.1 or WP_090761984.1 or WP_090763804.1 or WP_090765079.1 or WP_090766929.1 or WP_090768288.1 or WP_090773782.1 or WP_090774179.1 | -
Acyl-CoA dehydrogenase (dodecanoyl-CoA) | Dodecanoyl-CoA (n-C12:0CoA) + FAD → Trans-Dodec-2-enoyl-CoA + FADH2 | cytosol | 1.3.99.3 | WP_090758524.1 or WP_090760276.1 or WP_090760624.1 or WP_090761139.1 or WP_090761988.1 or WP_090770938.1 or WP_090773111.1 | -
3-hydroxyacyl-CoA dehydratase (3-hydroxydodecanoyl-CoA) | (S)-3-Hydroxydodecanoyl-CoA ⇌ Trans-Dodec-2-enoyl-CoA + H2O | cytosol | 4.2.1.74 | WP_090760574.1 or WP_090761984.1 or WP_090765079.1 or WP_090768288.1 or WP_090773782.1 or WP_090774179.1 | -
Acyl-CoA dehydrogenase (tetradecanoyl-CoA) | FAD + Tetradecanoyl-CoA (n-C14:0CoA) ⇌ FADH2 + Trans-Tetradec-2-enoyl-CoA | cytosol | 1.3.99.3 | WP_090758524.1 or WP_090760276.1 or WP_090760624.1 or WP_090761139.1 or WP_090761988.1 or WP_090770938.1 or WP_090773111.1 | -
3-cis-2-trans-enoyl-CoA isomerase | Tetradecenoyl-CoA (n-C14:1CoA) ⇌ Trans-Tetradec-2-enoyl-CoA | cytosol | 5.3.3.8 | WP_090760574.1 or WP_090761984.1 or WP_090765079.1 or WP_090773782.1 or WP_090774179.1 | -
3-hydroxyacyl-CoA dehydratase (3-hydroxytetradecanoyl-CoA) | (S)-3-Hydroxytetradecanoyl-CoA ⇌ H2O + Trans-Tetradec-2-enoyl-CoA | cytosol | 4.2.1.74 | WP_090760574.1 or WP_090761984.1 or WP_090763804.1 or WP_090765079.1 or WP_090766929.1 or WP_090768288.1 or WP_090773782.1 or WP_090774179.1 | -
Acyl-CoA dehydrogenase (octadecanoyl-CoA) | FAD + Stearoyl-CoA (n-C18:0CoA) ⇌ FADH2 + Trans-Octadec-2-enoyl-CoA | cytosol | - | WP_090758524.1 or WP_090760276.1 or WP_090760624.1 or WP_090761139.1 or WP_090761988.1 or WP_090770938.1 or WP_090773111.1 | -
3-cis-2-trans-enoyl-CoA isomerase | Octadecenoyl-CoA (n-C18:1CoA) ⇌ Trans-Octadec-2-enoyl-CoA | cytosol | 5.3.3.8 | WP_090760574.1 or WP_090761984.1 or WP_090765079.1 or WP_090773782.1 or WP_090774179.1 | -
3-hydroxyacyl-CoA dehydratase (3-hydroxyoctadecanoyl-CoA) | (S)-3-Hydroxyoctadecanoyl-CoA ⇌ H2O + Trans-Octadec-2-enoyl-CoA | cytosol | 4.2.1.134 | WP_090760574.1 or WP_090761984.1 or WP_090765079.1 or WP_090768288.1 or WP_090773782.1 or WP_090774179.1 | -
3-cis-2-trans-enoyl-CoA isomerase | Hexadecenoyl-CoA (n-C16:1CoA) ⇌ Trans-Hexadec-2-enoyl-CoA | cytosol | 5.3.3.8 | WP_090760574.1 or WP_090761984.1 or WP_090765079.1 or WP_090773782.1 or WP_090774179.1 | -
Acyl-CoA dehydrogenase (hexadecanoyl-CoA) | FAD + Palmitoyl-CoA (n-C16:0CoA) ⇌ FADH2 + Trans-Hexadec-2-enoyl-CoA | cytosol | 1.3.99.3 | WP_090758524.1 or WP_090760276.1 or WP_090760624.1 or WP_090761139.1 or WP_090761988.1 or WP_090770938.1 or WP_090773111.1 | -
3-hydroxyacyl-CoA dehydratase (3-hydroxyhexadecanoyl-CoA) | (S)-3-Hydroxyhexadecanoyl-CoA ⇌ H2O + Trans-Hexadec-2-enoyl-CoA | cytosol | 4.2.1.74 | WP_090760574.1 or WP_090761984.1 or WP_090763804.1 or WP_090765079.1 or WP_090766929.1 or WP_090768288.1 or WP_090773782.1 or WP_090774179.1 | -
Acetyl-CoA C-acetyltransferase | 2 Acetyl-CoA ⇌ Acetoacetyl-CoA + CoA | cytosol | 2.3.1.9 | WP_090759766.1 or WP_090760636.1 or WP_090762726.1 or WP_090763810.1 or WP_090765921.1 or WP_090767353.1 or WP_090773114.1 | -
3-hydroxyacyl-CoA dehydrogenase (acetoacetyl-CoA) | Acetoacetyl-CoA + H+ + NADH ⇌ (S)-3-Hydroxybutanoyl-CoA + NAD+ | cytosol | 1.1.1.35 | WP_090764078.1 or WP_090768288.1 | -
3-hydroxyacyl-CoA dehydrogenase (acetoacetyl-CoA) | (S)-3-Hydroxybutanoyl-CoA + NAD+ → Acetoacetyl-CoA + H+ + NADH | cytosol | 1.1.1.35 | WP_090768288.1 or WP_090768480.1 | -
3-ketoacyl-CoA thiolase | Acetoacetyl-CoA + CoA → 2 Acetyl-CoA | cytosol | 2.3.1.9 | WP_090759766.1 or WP_090760636.1 or WP_090768429.1 | -
Acetyl-CoA C-acyltransferase (butanoyl-CoA) (r) | Acetyl-CoA + Butanoyl-CoA ⇌ 3-Oxohexanoyl-CoA + CoA | cytosol | 2.3.1.9 | WP_090759766.1 or WP_090760636.1 | -
3-hydroxyacyl-CoA dehydrogenase (3-oxohexanoyl-CoA) | 3-Oxohexanoyl-CoA + H+ + NADH ⇌ (S)-3-Hydroxyhexanoyl-CoA + NAD+ | cytosol | 1.1.1.35 | WP_090764078.1 or WP_090768288.1 | -
3-hydroxyacyl-CoA dehydrogenase (3-oxohexanoyl-CoA) | (S)-3-Hydroxyhexanoyl-CoA + NAD+ → 3-Oxohexanoyl-CoA + H+ + NADH | cytosol | 1.1.1.35 | WP_090768288.1 or WP_090768480.1 | -
Acetyl-CoA C-acyltransferase (hexanoyl-CoA) (r) | Acetyl-CoA + Hexanoyl-CoA (n-C6:0CoA) ⇌ 3-Oxooctanoyl-CoA + CoA | cytosol | 2.3.1.9 | WP_090759766.1 or WP_090760636.1 | -
3-hydroxyacyl-CoA dehydrogenase (3-oxooctanoyl-CoA) | 3-Oxooctanoyl-CoA + H+ + NADH ⇌ (S)-3-Hydroxyoctanoyl-CoA + NAD+ | cytosol | 1.1.1.35 | WP_090764078.1 or WP_090768288.1 | -
3-hydroxyacyl-CoA dehydrogenase (3-oxooctanoyl-CoA) | (S)-3-Hydroxyoctanoyl-CoA + NAD+ → 3-Oxooctanoyl-CoA + H+ + NADH | cytosol | 1.1.1.35 | WP_090768288.1 or WP_090768480.1 | -
Acetyl-CoA C-acyltransferase (octanoyl-CoA) (r) | Acetyl-CoA + Octanoyl-CoA (n-C8:0CoA) ⇌ 3-Oxodecanoyl-CoA + CoA | cytosol | 2.3.1.9 | WP_090759766.1 or WP_090760636.1 | -
3-hydroxyacyl-CoA dehydrogenase (3-oxodecanoyl-CoA) | 3-Oxodecanoyl-CoA + H+ + NADH ⇌ (S)-3-Hydroxydecanoyl-CoA + NAD+ | cytosol | 1.1.1.35 | WP_090764078.1 or WP_090768288.1 | -
3-hydroxyacyl-CoA dehydratase (3-hydroxydecanoyl-CoA) | (S)-3-Hydroxydecanoyl-CoA ⇌ Trans-Dec-2-enoyl-CoA + H2O | cytosol | 4.2.1.74 | WP_090760574.1 or WP_090761984.1 or WP_090763804.1 or WP_090765079.1 or WP_090766929.1 or WP_090768288.1 or WP_090773782.1 or WP_090774179.1 | -
Acyl-CoA dehydrogenase (decanoyl-CoA) | Decanoyl-CoA (n-C10:0CoA) + FAD ⇌ Trans-Dec-2-enoyl-CoA + FADH2 | cytosol | 1.3.99.3 | WP_090758524.1 or WP_090760276.1 or WP_090760624.1 or WP_090761139.1 or WP_090761988.1 or WP_090770938.1 or WP_090773111.1 | -
3-hydroxyacyl-CoA dehydrogenase (3-oxodecanoyl-CoA) | (S)-3-Hydroxydecanoyl-CoA + NAD+ → 3-Oxodecanoyl-CoA + H+ + NADH | cytosol | 1.1.1.35 | WP_090768288.1 or WP_090768480.1 | -
Acetyl-CoA C-acyltransferase (dodecanoyl-CoA) (r) | Acetyl-CoA + Dodecanoyl-CoA (n-C12:0CoA) ⇌ 3-Oxotetradecanoyl-CoA + CoA | cytosol | 2.3.1.9 | WP_090759766.1 or WP_090760636.1 | -
3-hydroxyacyl-CoA dehydrogenase (3-oxotetradecanoyl-CoA) | 3-Oxotetradecanoyl-CoA + H+ + NADH ⇌ (S)-3-Hydroxytetradecanoyl-CoA + NAD+ | cytosol | 1.1.1.35 | WP_090764078.1 or WP_090768288.1 | -
3-hydroxyacyl-CoA dehydrogenase (3-oxotetradecanoyl-CoA) | (S)-3-Hydroxytetradecanoyl-CoA + NAD+ → 3-Oxotetradecanoyl-CoA + H+ + NADH | cytosol | 1.1.1.35 | WP_090768288.1 or WP_090768480.1 | -
Acetyl-CoA C-acyltransferase (tetradecanoyl-CoA) (r) | Acetyl-CoA + Tetradecanoyl-CoA (n-C14:0CoA) ⇌ 3-Oxohexadecanoyl-CoA + CoA | cytosol | 2.3.1.9 | WP_090759766.1 or WP_090760636.1 | -
3-hydroxyacyl-CoA dehydrogenase (3-oxohexadecanoyl-CoA) | 3-Oxohexadecanoyl-CoA + H+ + NADH ⇌ (S)-3-Hydroxyhexadecanoyl-CoA + NAD+ | cytosol | 1.1.1.35 | WP_090764078.1 or WP_090768288.1 | -
3-hydroxyacyl-CoA dehydrogenase (3-oxohexadecanoyl-CoA) | (S)-3-Hydroxyhexadecanoyl-CoA + NAD+ → 3-Oxohexadecanoyl-CoA + H+ + NADH | cytosol | 1.1.1.35 | WP_090768288.1 or WP_090768480.1 | -
Acetyl-CoA acyltransferase (hexadecanoyl-CoA), (r) | 3-Oxooctadecanoyl-CoA + CoA ⇌ Acetyl-CoA + Palmitoyl-CoA (n-C16:0CoA) | cytosol | - | WP_090759766.1 or WP_090760636.1 or WP_090768429.1 | -
Acetyl-CoA carboxylase | Acetyl-CoA + ATP + Bicarbonate → ADP + H+ + Malonyl-CoA + Phosphate | cytosol | 6.4.1.2 | WP_090762184.1 and WP_090763396.1 | -
Malonyl-CoA-ACP transacylase | Acyl carrier protein + Malonyl-CoA ⇌ CoA + Malonyl-[acyl-carrier protein] | cytosol | 2.3.1.86 | WP_090760262.1 or WP_090764278.1 or WP_090772746.1 | -
Beta-ketoacyl-ACP synthase | Acetyl-ACP + H+ + Malonyl-[acyl-carrier protein] → Acyl carrier protein + Acetoacetyl-ACP + CO2 | cytosol | 2.3.1.86 | WP_090758842.1 or WP_090772640.1 or (WP_090772640.1 and WP_090773524.1) | -
Acetyl-CoA ACP transacylase | Acyl carrier protein + Acetyl-CoA ⇌ Acetyl-ACP + CoA | cytosol | 2.3.1.86 | WP_090758842.1 or WP_090772640.1 or WP_090773524.1 | -
Beta-ketoacyl-ACP synthase (2) | Acetyl-CoA + H+ + Malonyl-[acyl-carrier protein] → Acetoacetyl-ACP + CO2 + CoA | cytosol | 2.3.1.180 | WP_090758842.1 or WP_090772640.1 or (WP_090772640.1 and WP_090773524.1) | -
3-hydroxy-myristoyl-ACP synthesis | Dodecanoyl-ACP (n-C12:0ACP) + 2 H+ + Malonyl-[acyl-carrier protein] + NADPH → (R)-3-Hydroxytetradecanoyl-[acyl-carrier protein] + Acyl carrier protein + CO2 + NADP+ | cytosol | - | (WP_090758605.1 and WP_090772640.1) or (WP_090762830.1 and WP_090772640.1 and WP_090773524.1) or (WP_090770536.1 and WP_090772640.1 and WP_090773524.1) or (WP_090772640.1 and WP_090773105.1 and WP_090773524.1) | -
Malonyl-ACP decarboxylase | H+ + Malonyl-[acyl-carrier protein] → Acetyl-ACP + CO2 | cytosol | 4.1.1.87 | WP_090758842.1 or WP_090772640.1 | -
Acetyl-CoA C-acyltransferase (decanoyl-CoA) (r) | 3-Oxododecanoyl-CoA + CoA → Acetyl-CoA + Decanoyl-CoA (n-C10:0CoA) | cytosol | 2.3.1.9 | WP_090759766.1 or WP_090760636.1 | -
3-hydroxyacyl-CoA dehydrogenase (3-oxododecanoyl-CoA) | 3-Oxododecanoyl-CoA + H+ + NADH ⇌ (S)-3-Hydroxydodecanoyl-CoA + NAD+ | cytosol | 1.1.1.35 | WP_090764078.1 or WP_090768288.1 | -
3-hydroxyacyl-CoA dehydrogenase (3-oxododecanoyl-CoA) | (S)-3-Hydroxydodecanoyl-CoA + NAD+ → 3-Oxododecanoyl-CoA + H+ + NADH | cytosol | 1.1.1.35 | WP_090768288.1 or WP_090768480.1 | -
3-hydroxyacyl-CoA dehydrogenase (3-oxooctadecanoyl-CoA), peroxisomal | 3-Oxooctadecanoyl-CoA + H+ + NADH ⇌ (S)-3-Hydroxyoctadecanoyl-CoA + NAD+ | cytosol | 1.1.1.35 | WP_090764078.1 or WP_090768288.1 | -
3-hydroxyacyl-CoA dehydrogenase (3-oxooctadecanoyl-CoA) | (S)-3-Hydroxyoctadecanoyl-CoA + NAD+ → 3-Oxooctadecanoyl-CoA + H+ + NADH | cytosol | 1.1.1.35 | WP_090768288.1 | -

Genes: WP_090759766.1, WP_090760636.1, WP_090762726.1, WP_090763810.1, WP_090765921.1, WP_090767353.1, WP_090773114.1, WP_090768429.1, WP_090762184.1, WP_090763396.1, WP_090758524.1, WP_090760276.1, WP_090760624.1, WP_090761139.1, WP_090761988.1, WP_090770938.1, WP_090773111.1, WP_090758842.1, WP_090772640.1, WP_090773524.1, WP_090760574.1, WP_090761984.1, WP_090765079.1, WP_090773782.1, WP_090774179.1, WP_090768288.1, WP_090763804.1, WP_090766929.1, WP_090764078.1, WP_090768480.1, WP_090758605.1, WP_090762830.1, WP_090770536.1, WP_090773105.1, WP_090760262.1, WP_090764278.1, WP_090772746.1